Organism: Ottowia oryzae. Proteins placed by automatic annotation (unreviewed entries).

Sub-pathway: sn-glycerol 3-phosphate from glycerol
Step 1 of 1: glycerol kinase (EC 2.7.1.30). Genes: glpK (C6570_05875, A0A2S0MD61)
  glycerol + ATP = sn-glycerol 3-phosphate + ADP + H(+) [RHEA:21644]

Pathway: glycerol degradation via glycerol kinase pathway (polyol metabolism) in Ottowia oryzae.
